Terpenoid backbone biosynthesis in Photobacterium phosphoreum
Subsystem of Photobacterium_phosphoreum_S48_bc43_testmultiplegenomes (TheMEMOLab/SalmonMicrobialGenomeAtlas_SMGA), a genome-scale metabolic model of Photobacterium phosphoreum. It holds 13 reactions and 11 genes.

reaction | equation | compartment | EC | gene rule | PMID
1-deoxy-D-xylulose 5-phosphate synthase | Glyceraldehyde 3-phosphate + H+ + Pyruvate → CO2 + 1-deoxy-D-xylulose 5-phosphate | cytosol | 2.2.1.7 | Photobacterium_phosphoreum_S48_bc43__testmultiplegenomes.RAST.CDS.916 or Photobacterium_phosphoreum_S48_bc43__testmultiplegenomes.RAST.CDS.919 or Photobacterium_phosphoreum_S48_bc43__testmultiplegenomes.RAST.CDS.918 or Photobacterium_phosphoreum_S48_bc43__testmultiplegenomes.RAST.CDS.917 | -
1-deoxy-D-xylulose reductoisomerase, reversible | 1-deoxy-D-xylulose 5-phosphate + H+ + NADPH ⇌ 2-C-methyl-D-erythritol 4-phosphate + NADP+ | cytosol | - | Photobacterium_phosphoreum_S48_bc43__testmultiplegenomes.RAST.CDS.2893 | -
2-C-methyl-D-erythritol 4-phosphate cytidylyltransferase | 2-C-methyl-D-erythritol 4-phosphate + CTP + H+ → 4-(cytidine 5-diphospho)-2-C-methyl-D-erythritol + Diphosphate | cytosol | 2.7.7.60 | Photobacterium_phosphoreum_S48_bc43__testmultiplegenomes.RAST.CDS.3007 | -
4-(cytidine 5-diphospho)-2-C-methyl-D-erythritol kinase | 4-(cytidine 5-diphospho)-2-C-methyl-D-erythritol + ATP → 2-phospho-4-(cytidine 5-diphospho)-2-C-methyl-D-erythritol + ADP + H+ | cytosol | 2.7.1.148 | Photobacterium_phosphoreum_S48_bc43__testmultiplegenomes.RAST.CDS.2801 | -
2-C-methyl-D-erythritol 2,4-cyclodiphosphate synthase | 2-phospho-4-(cytidine 5-diphospho)-2-C-methyl-D-erythritol → 2-C-methyl-D-erythritol 2,4-cyclodiphosphate + CMP | cytosol | 4.6.1.12 | Photobacterium_phosphoreum_S48_bc43__testmultiplegenomes.RAST.CDS.3006 | -
2C-methyl-D-erythritol 2,4 cyclodiphosphate dehydratase | 2-C-methyl-D-erythritol 2,4-cyclodiphosphate + NADH → 1-hydroxy-2-methyl-2-(E)-butenyl 4-diphosphate + H2O + NAD+ | cytosol | - | - | -
1-hydroxy-2-methyl-2-(E)-butenyl 4-diphosphate reductase (dmpp) | 1-hydroxy-2-methyl-2-(E)-butenyl 4-diphosphate + H+ + NADH → Dimethylallyl diphosphate + H2O + NAD+ | cytosol | 1.17.1.2 | Photobacterium_phosphoreum_S48_bc43__testmultiplegenomes.RAST.CDS.717 | -
isopentenyl-diphosphateNAD(P)+ oxidoreductase | 1-hydroxy-2-methyl-2-(E)-butenyl 4-diphosphate + H+ + NADPH → H2O + Isopentenyl diphosphate + NADP+ | cytosol | - | Photobacterium_phosphoreum_S48_bc43__testmultiplegenomes.RAST.CDS.717 | -
geranylgeranyltranstransferase | 2-trans,6-trans,10-trans-geranylgeranyl diphosphate(3-) + Isopentenyl diphosphate → all-trans-Pentaprenyl diphosphate + Diphosphate | cytosol | 2.5.1.81 | Photobacterium_phosphoreum_S48_bc43__testmultiplegenomes.RAST.CDS.502 | -
trans-pentaprenyltranstransferase | Isopentenyl diphosphate + all-trans-Pentaprenyl diphosphate → all-trans-Hexaprenyl diphosphate + Diphosphate | cytosol | 2.5.1.- | Photobacterium_phosphoreum_S48_bc43__testmultiplegenomes.RAST.CDS.502 | -
trans-hexaprenyltranstransferase | all-trans-Hexaprenyl diphosphate + Isopentenyl diphosphate → all-trans-Heptaprenyl diphosphate + Diphosphate | cytosol | 2.5.1.- | Photobacterium_phosphoreum_S48_bc43__testmultiplegenomes.RAST.CDS.502 | -
di-trans,poly-cis-Decaprenyl-diphosphate:isopentenyl-diphosphate | 7 Isopentenyl diphosphate + trans,trans,cis-Geranylgeranyl diphosphate → 7 Diphosphate + Undecaprenyl diphosphate | cytosol | - | - | -
solanesyl-diphosphate:4-hydroxybenzoate nonaprenyltransferase | 4-hydroxybenzoate + all-trans-Nonaprenyl diphosphate; solanesyl diphosphate ⇌ Nonaprenyl-4-hydroxybenzoate + Diphosphate | cytosol | - | Photobacterium_phosphoreum_S48_bc43__testmultiplegenomes.RAST.CDS.29 | -

Genes: Photobacterium_phosphoreum_S48_bc43__testmultiplegenomes.RAST.CDS.2801, Photobacterium_phosphoreum_S48_bc43__testmultiplegenomes.RAST.CDS.717, Photobacterium_phosphoreum_S48_bc43__testmultiplegenomes.RAST.CDS.2893, Photobacterium_phosphoreum_S48_bc43__testmultiplegenomes.RAST.CDS.916, Photobacterium_phosphoreum_S48_bc43__testmultiplegenomes.RAST.CDS.919, Photobacterium_phosphoreum_S48_bc43__testmultiplegenomes.RAST.CDS.918, Photobacterium_phosphoreum_S48_bc43__testmultiplegenomes.RAST.CDS.917, Photobacterium_phosphoreum_S48_bc43__testmultiplegenomes.RAST.CDS.502, Photobacterium_phosphoreum_S48_bc43__testmultiplegenomes.RAST.CDS.3006, Photobacterium_phosphoreum_S48_bc43__testmultiplegenomes.RAST.CDS.3007, Photobacterium_phosphoreum_S48_bc43__testmultiplegenomes.RAST.CDS.29